Terpenoid biosynthesis in Colletotrichum sojae

Class: Secondary metabolite biosynthesis. Proteins placed by automatic annotation (unreviewed entries).

Member: 4-hydroxybenzoate polyprenyltransferase (EC 2.5.1.39). Genes: CSOJ01_00328 (A0A8H6JXJ8)
  an all-trans-polyprenyl diphosphate + 4-hydroxybenzoate = a 4-hydroxy-3-(all-trans-polyprenyl)benzoate + diphosphate [RHEA:44504]
Other members. Genes: CSOJ01_14871 (A0A8H6IPL0)
